# MAS1
Organism: Canis lupus familiaris

Ligands in cell-cell communication lists:
1. AGT: listed by ConnectomeDB2025; inferred from the human pair; PMID 12829792